Prephenate biosynthesis in Rhizobacter koreensis

Class: Metabolic intermediate biosynthesis. Proteins placed by automatic annotation (unreviewed entries).

Sub-pathway: prephenate from chorismate
Step 1 of 1: chorismate mutase (EC 5.4.99.5); prephenate dehydratase (EC 4.2.1.51). Genes: pheA (HQN59_15130, A0A7Y6NPR8)
  chorismate = prephenate [RHEA:13897]
  prephenate + H(+) = 3-phenylpyruvate + CO2 + H2O [RHEA:21648]
